Organism: Ostreococcus lucimarinus
Source: MapMan bin assignment (Mercator4 X4, Ensembl Plants 39)

Genes assigned to this bin (1):
- OSTLU_45668 (hypothetical protein)

MapMan bin: Carbohydrate metabolism > oxidative pentose phosphate pathway > oxidative phase > glucose-6-phosphate dehydrogenase
Identifier: 3.10.1.1
Parent bin: Carbohydrate metabolism > oxidative pentose phosphate pathway > oxidative phase
